D-ribose degradation in Trichoderma harzianum CBS 226.95

Class: Carbohydrate metabolism. Proteins placed by automatic annotation (unreviewed entries).

Sub-pathway: D-ribose 5-phosphate from beta-D-ribopyranose
Step 2 of 2: ribokinase (EC 2.7.1.15). Genes: M431DRAFT_477180 (A0A2T4AUN5)
  D-ribose + ATP = D-ribose 5-phosphate + ADP + H(+) [RHEA:13697]
